Vesicle trafficking > Golgi-ER retrograde trafficking > vesicle tethering > COG tethering complex > component COG4
Secale cereale, MapMan bin assignment (PLAZA 5.0)

Identifier: 22.2.3.1.4
Parent bin: Vesicle trafficking > Golgi-ER retrograde trafficking > vesicle tethering > COG tethering complex

Genes assigned to this bin (1):
- GWHGASIY017519
